Butanoate metabolism - Corynebacterium hesseae
KEGG pathway ches00650
Organism: Corynebacterium hesseae (Prokaryotes > Bacteria > Actinomycetota > Corynebacterium)
The steps and any description are KEGG's general ones. This genome's genes are matched to them by orthology.
Only part of this genome's gene assignments is listed here.
Class: Metabolism > Carbohydrate metabolism

Reactions
* Acetyl-CoA <=> Acetoacetyl-CoA. 2 Acetyl-CoA <=> CoA + Acetoacetyl-CoA (R00238, EC 2.3.1.9). Catalysed by acetyl-CoA C-acetyltransferase: R3O64_02895, R3O64_04495.
* 4-Aminobutanoate <=> Succinate semialdehyde. 4-Aminobutanoate + 2-Oxoglutarate <=> Succinate semialdehyde + L-Glutamate (R01648, EC 2.6.1.19). Catalysed by 4-aminobutyrate aminotransferase / (S)-3-amino-2-methylpropionate transaminase / 5-aminovalerate transaminase: gabT (R3O64_03240), gabT (R3O64_03255).
* Succinate <=> Fumarate. Quinone + Succinate <=> Hydroquinone + Fumarate (R02164, EC 1.3.5.1). Catalysed by succinate dehydrogenase iron-sulfur subunit: R3O64_01315; succinate dehydrogenase cytochrome b subunit: R3O64_01305.
* Pyruvate => Acetyl-CoA. Acetyl-CoA + Formate <=> CoA + Pyruvate (R00212, EC 2.3.1.54). Catalysed by formate C-acetyltransferase: pflB (R3O64_10455).
* Pyruvate => (S)-2-Acetolactate. (S)-2-Acetolactate + CO2 <=> 2 Pyruvate (R00226, EC 2.2.1.6). Catalysed by acetolactate synthase I/II/III large subunit: R3O64_05830; acetolactate synthase I/III small subunit: ilvN (R3O64_05835).
* (S)-2-Acetolactate => (R)-Acetoin. (S)-2-Acetolactate <=> (R)-Acetoin + CO2 (R02948, EC 4.1.1.5). Catalysed by acetolactate decarboxylase: budA (R3O64_02770).
